MapMan bin: Phytohormone action > signalling peptides > NCRP (non-cysteine-rich-peptide) category > CLE-TDIF-peptide activity > TDIF-precursor polypeptide
Species: Davidia involucrata
Database: MapMan bin assignment (PLAZA 5.0)
Identifier: 11.10.1.9.1
Parent bin: Phytohormone action > signalling peptides > NCRP (non-cysteine-rich-peptide) category > CLE-TDIF-peptide activity

Genes assigned to this bin (8):
Dinv17877 Dinv01136 Dinv25999 Dinv13102 Dinv19208 Dinv26352 Dinv04656 Dinv38248
